Phytohormone action > auxin > transport > polar auxin transport > auxin transporter (PIN)
Allium sativum, MapMan bin assignment (PLAZA 5.0)

Identifier: 11.2.4.1.1
Parent bin: Phytohormone action > auxin > transport > polar auxin transport

Genes assigned to this bin (11):
Asa1G04889 Asa1G04890 Asa3G04669 Asa4G06006 Asa4G06007 Asa5G02561 Asa5G04200 Asa6G03010 Asa6G03011 Asa6G04986 Asa6G05691
